Organism: Cryptococcus deuterogattii R265. Proteins placed by automatic annotation (unreviewed entries).

Sub-pathway: D-ribose 5-phosphate from D-ribulose 5-phosphate (non-oxidative stage)
Step 1 of 1: ribose-5-phosphate isomerase (EC 5.3.1.6). Genes: CNBG_5972 (A0A095CLI4)
  aldehydo-D-ribose 5-phosphate = D-ribulose 5-phosphate [RHEA:14657]

Sub-pathway: D-glyceraldehyde 3-phosphate and beta-D-fructose 6-phosphate from D-ribose 5-phosphate and D-xylulose 5-phosphate (non-oxidative stage)
Step 2 of 3: transaldolase (EC 2.2.1.2). Genes: CNBG_2968 (A0A095C935)
  D-sedoheptulose 7-phosphate + D-glyceraldehyde 3-phosphate = D-erythrose 4-phosphate + beta-D-fructose 6-phosphate [RHEA:17053]

Sub-pathway: D-ribulose 5-phosphate from D-glucose 6-phosphate (oxidative stage)
Step 1 of 3: glucose-6-phosphate dehydrogenase (NADP(+)) (EC 1.1.1.49); glucose-6-phosphate dehydrogenase [NAD(P)(+)] (EC 1.1.1.363). Genes: CNBG_2346 (A0A095EGM2)
  D-glucose 6-phosphate + NADP(+) = 6-phospho-D-glucono-1,5-lactone + NADPH + H(+) [RHEA:15841]
Step 2 of 3: 6-phosphogluconolactonase (EC 3.1.1.31). Genes: CNBG_0785 (A0A095C2T5), CNBG_5282 (A0A095CJA6)
  6-phospho-D-glucono-1,5-lactone + H2O = 6-phospho-D-gluconate + H(+) [RHEA:12556]
Step 3 of 3: phosphogluconate dehydrogenase (NADP(+)-dependent, decarboxylating) (EC 1.1.1.44). Genes: CNBG_3166 (A0A095EJA6)
  6-phospho-D-gluconate + NADP(+) = D-ribulose 5-phosphate + CO2 + NADPH [RHEA:10116]

Pathway: pentose phosphate pathway (carbohydrate degradation) in Cryptococcus deuterogattii R265.
